A KEGG organism pathway
Organism: Metabacillus rhizosphaerae (Prokaryotes > Bacteria > Bacilli > Metabacillus)
Genes are placed on KEGG's reference pathway by orthology. The organism may not use every step.

Reactions:
4,4'-Diaponeurosporen-4-al => 4,4'-Diaponeurosporenic acid. 4,4'-Diaponeurosporen-4-al + Reduced acceptor + Oxygen <=> 4,4'-Diaponeurosporenic acid + Acceptor + H2O (R09728, EC 1.2.99.-). Catalysed by diapolycopene oxygenase: crtI (WCV66_21325).
4,4'-Diaponeurosporene => 4,4'-Diaponeurosporenic acid. 4,4'-Diaponeurosporene + 3 Reduced acceptor + 3 Oxygen <=> 4,4'-Diaponeurosporenic acid + 3 Acceptor + 4 H2O (R07654). Catalysed by diapolycopene oxygenase: crtI.
4,4'-Diapolycopene => 4,4'-Diapolycopenedial. 4,4'-Diapolycopene + 4 Reduced acceptor + 4 Oxygen <=> 4,4'-Diapolycopenedial + 4 Acceptor + 6 H2O (R09671, EC 1.14.99.44). Catalysed by diapolycopene oxygenase: crtI.

The pathway described above: Carotenoid biosynthesis - Metabacillus rhizosphaerae
KEGG pathway mrl00906
Class: Metabolism > Metabolism of terpenoids and polyketides
